Fructose and mannose metabolism - Burkholderia vietnamiensis G4
KEGG pathway bvi00051
Organism: Burkholderia vietnamiensis G4 (Prokaryotes > Bacteria > Betaproteobacteria > Burkholderia)
Projected from a reference pathway through KEGG orthologs, so not all of it need apply to this organism.
Class: Metabolism > Carbohydrate metabolism

GDP-Man biosynthesis, Fru-6P => GDP-Man (module M01000, complete in this genome)
1) D-Fructose 6-phosphate <=> D-Mannose 6-phosphate. D-Mannose 6-phosphate <=> D-Fructose 6-phosphate (R00772, EC 5.3.1.8). Catalysed by mannose-1-phosphate guanylyltransferase / mannose-6-phosphate isomerase: Bcep1808_4200, Bcep1808_6528, Bcep1808_4774, Bcep1808_5609, Bcep1808_0815.
2) D-Mannose 6-phosphate <=> D-Mannose 1-phosphate (R01818, EC 5.4.2.8). Catalysed by phosphomannomutase / phosphoglucomutase: Bcep1808_0826, Bcep1808_6499.
3) D-Mannose 1-phosphate => GDP-mannose. GTP + D-Mannose 1-phosphate <=> Diphosphate + GDP-mannose (R00885, EC 2.7.7.13). Catalysed by mannose-1-phosphate guanylyltransferase / mannose-6-phosphate isomerase: Bcep1808_4200, Bcep1808_6528, Bcep1808_4774, Bcep1808_5609, Bcep1808_0815.

GDP-6-deoxy-Tal biosynthesis, GDP-Man => GDP-6-deoxy-Tal (module M01019, complete in this genome)
1) GDP-mannose => GDP-4-dehydro-6-deoxy-D-mannose. GDP-mannose <=> GDP-4-dehydro-6-deoxy-D-mannose + H2O (R00888, EC 4.2.1.47). Catalysed by GDPmannose 4,6-dehydratase: Bcep1808_6523, Bcep1808_4472.
2) GDP-4-dehydro-6-deoxy-D-mannose => GDP-6-deoxy-D-talose. GDP-6-deoxy-D-talose + NAD+ <=> GDP-4-dehydro-6-deoxy-D-mannose + NADH + H+ (R03396, EC 1.1.1.135). Catalysed by GDP-6-deoxy-D-talose 4-dehydrogenase: Bcep1808_4471. Alternatively: GDP-6-deoxy-D-talose + NADP+ <=> GDP-4-dehydro-6-deoxy-D-mannose + NADPH + H+ (R03398, EC 1.1.1.135). Catalysed by GDP-6-deoxy-D-talose 4-dehydrogenase: Bcep1808_4471.

Further reactions
- GDP-4-dehydro-6-deoxy-D-mannose => GDP-L-fucose. GDP-L-fucose + NADP+ <=> GDP-4-dehydro-6-deoxy-D-mannose + NADPH + H+ (R05692, EC 1.1.1.271). Catalysed by GDP-L-fucose synthase: Bcep1808_6522.
- D-Fructose => D-Fructose 6-phosphate. ATP + D-Fructose <=> ADP + D-Fructose 6-phosphate (R00760, EC 2.7.1.4). Catalysed by fructokinase: Bcep1808_3062, Bcep1808_2711.
- D-Fructose 6-phosphate => D-Fructose 1,6-bisphosphate. ATP + D-Fructose 6-phosphate <=> ADP + D-Fructose 1,6-bisphosphate (R00756, EC 2.7.1.11). Catalysed by 6-phosphofructokinase 2: Bcep1808_6309.
- D-Fructose 1,6-bisphosphate => D-Fructose 6-phosphate. D-Fructose 1,6-bisphosphate + H2O <=> D-Fructose 6-phosphate + Orthophosphate (R00762, EC 3.1.3.11). Catalysed by fructose-1,6-bisphosphatase I: Bcep1808_0934.
- D-Fructose 1,6-bisphosphate <=> D-Glyceraldehyde 3-phosphate. D-Fructose 1,6-bisphosphate <=> Glycerone phosphate + D-Glyceraldehyde 3-phosphate (R01068, EC 4.1.2.13). Catalysed by fructose-bisphosphate aldolase, class II: Bcep1808_2741.
- D-Glyceraldehyde 3-phosphate <=> Glycerone phosphate (R01015, EC 5.3.1.1). Catalysed by triosephosphate isomerase (TIM): Bcep1808_2336.
- D-Fructose 1-phosphate <=> Glycerone phosphate + D-Glyceraldehyde (R02568, EC 4.1.2.13). Catalysed by fructose-bisphosphate aldolase, class II: Bcep1808_2741.
- D-Glyceraldehyde => D-Glyceraldehyde 3-phosphate. ATP + D-Glyceraldehyde <=> ADP + D-Glyceraldehyde 3-phosphate (R01059, EC 2.7.1.28). Catalysed by triose/dihydroxyacetone kinase / FAD-AMP lyase (cyclizing): Bcep1808_5455.
- D-Mannose => D-Mannose 6-phosphate. Protein N(pi)-phospho-L-histidine + D-Mannose <=> Protein histidine + D-Mannose 6-phosphate (R02630, EC 2.7.1.191). Catalysed by mannose PTS system EIIA component: Bcep1808_2962.
- Fructan => D-Fructose. Fructan(n+1) + H2O <=> D-Fructose + Fructan(n) (R00879, EC 3.2.1.80). Catalysed by fructan beta-fructosidase: Bcep1808_4835.
- 2,4-Diketo-3-deoxy-L-fuconate => (S)-Lactate. 2,4-Diketo-3-deoxy-L-fuconate + H2O <=> (S)-Lactate + Pyruvate (R10691, EC 3.7.1.26). Catalysed by 2,4-didehydro-3-deoxy-L-rhamnonate hydrolase: Bcep1808_3385.
- L-Sorbose => D-Sorbitol. D-Sorbitol + FAD <=> FADH2 + L-Sorbose (R02925, EC 1.1.99.21). Catalysed by D-sorbitol/glycerol dehydrogenase (acceptor) large subunit: Bcep1808_2712.
- alpha-D-Glucose <=> D-Fructose (R00878, EC 5.3.1.5). Catalysed by xylose isomerase: Bcep1808_6451.
- L-Fucono-1,5-lactone => L-Fuconate. L-Fucono-1,5-lactone + H2O <=> L-Fuconate (R10689, EC 3.1.1.120). Catalysed by L-fucono-1,5-lactonase: Bcep1808_3379.
- L-Fuconate => 2-Dehydro-3-deoxy-L-fuconate. L-Fuconate <=> 2-Dehydro-3-deoxy-L-fuconate + H2O (R03688, EC 4.2.1.68). Catalysed by L-fuconate dehydratase: Bcep1808_3384.
- 2-Dehydro-3-deoxy-L-fuconate => 2,4-Diketo-3-deoxy-L-fuconate. 2-Dehydro-3-deoxy-L-fuconate + NAD+ <=> 2,4-Diketo-3-deoxy-L-fuconate + NADH + H+ (R10690, EC 1.1.1.434). Catalysed by 2-dehydro-3-deoxy-L-fuconate 4-dehydrogenase: Bcep1808_3386.
- beta-L-Fucopyranose => L-Fucono-1,5-lactone. beta-L-Fucopyranose + NADP+ <=> L-Fucono-1,5-lactone + NADPH + H+ (R13105, EC 1.1.1.435). Catalysed by L-fucose dehydrogenase: Bcep1808_3383.
- Mannitol <=> D-Fructose. Mannitol + NAD+ <=> D-Fructose + NADH + H+ (R00868, EC 1.1.1.11). Catalysed by D-arabinitol 4-dehydrogenase: Bcep1808_2702.

Modules complete in this genome
- GDP-L-Fuc biosynthesis, GDP-Man => GDP-L-Fuc (M01016)
- GDP-Man biosynthesis, Fru-6P => GDP-Man (M01000)
- GDP-6-deoxy-Tal biosynthesis, GDP-Man => GDP-6-deoxy-Tal (M01019)
